One subsystem of EMBL GEMs Amantichitinum ursilacus IGB 41, a genome-scale metabolic model of Amantichitinum ursilacus IGB 41: 12 reactions and 20 genes.
The model file names no subsystems; reactions are grouped by the subsystem or pathway that their identifiers have in BiGG, VMH, KEGG or MetaCyc, so a group may be only a fragment of its pathway.

- Cys-Gly + H2O -> L-Cysteine + Glycine in the cytosol. Alanyl aminopeptidase (cys-gly) (EC 3.4.13.18), encoded by WP_053935882.1 or WP_053936481.1 or WP_053937489.1 or WP_083459517.1.
- O-Acetyl-L-serine + Reduced thioredoxin + Thiosulfate <-> Acetate + L-Cysteine + H+ + Sulfite + Oxidized thioredoxin in the cytosol. Cysteine synthase  Thiosulfate (EC 2.5.1.47, 2.5.1.49, 4.2.99.8), no gene assigned.
- L-Cysteine + H2O -> Hydrogen sulfide + Ammonium + Pyruvate in the cytosol. Cysteine Desulfhydrase (EC 4.4.1.8), encoded by WP_053938275.1.
- O-Acetyl-L-serine + Hydrogen sulfide -> Acetate + L-Cysteine + H+ in the cytosol. Cysteine synthase (EC 2.5.1.65), encoded by WP_053937363.1 or WP_053939052.1 or WP_053939909.1.
- L-Cysteine -> L-Alanine + Sulfur in the cytosol. Cysteine desulfurase, encoded by WP_053937489.1.
- ATP + GTP + H2O + Sulfate -> Adenosine 5'-phosphosulfate + GDP + Phosphate + Diphosphate in the cytosol. Sulfate adenyltransferase (EC 2.7.7.4), encoded by WP_053938769.1 or (WP_053938499.1 and WP_053938500.1).
- Adenosine 5'-phosphosulfate + ATP -> ADP + H+ + 3'-Phosphoadenylyl sulfate in the cytosol. Adenylyl-sulfate kinase (EC 2.7.1.25), encoded by WP_053938670.1.
- 3'-Phosphoadenylyl sulfate + Reduced thioredoxin -> 2 H+ + Adenosine 3',5'-bisphosphate + Sulfite + Oxidized thioredoxin in the cytosol. Phosphoadenylyl-sulfate reductase (thioredoxin) (EC 1.8.4.8), encoded by WP_053936580.1 or WP_053937833.1 or WP_053939435.1 or WP_053939524.1.
- H2O + Adenosine 3',5'-bisphosphate -> AMP + Phosphate in the cytosol. 3',5'-bisphosphate nucleotidase (EC 3.1.3.7), no gene assigned.
- Glutaredoxin (reduced) + 3'-Phosphoadenylyl sulfate -> Glutaredoxin (oxidized) + 2 H+ + Adenosine 3',5'-bisphosphate + Sulfite in the cytosol. Phosphoadenylyl-sulfate reductase (glutaredoxin) (EC 1.8.4.8), encoded by WP_053937008.1 or WP_053939323.1.
- Acetyl-CoA + L-Serine <-> O-Acetyl-L-serine + CoA in the cytosol. Serine O-acetyltransferase (EC 2.3.1.30), encoded by WP_053937491.1.
- O-Acetyl-L-serine + Thiosulfate -> Acetate + S-Sulfo-L-cysteine in the cytosol. O-acetyl-L-serine sulfhydrylase (EC 2.5.1.47), encoded by WP_053937947.1.

Genes: WP_053938670.1, WP_053935882.1, WP_053936481.1, WP_053937489.1, WP_083459517.1, WP_053938275.1, WP_053937363.1, WP_053939052.1, WP_053939909.1, WP_053936580.1, WP_053937833.1, WP_053939435.1, WP_053939524.1, WP_053937008.1, WP_053939323.1, WP_053938769.1, WP_053938499.1, WP_053938500.1, WP_053937491.1, WP_053937947.1

Subsystem: Cysteine Metabolism